One subsystem of Path2Models BMID000000141787, a genome-scale metabolic model of Psychrobacter sp. (strain PRwf-1): 3 reactions and 6 genes.
The model assigns no subsystems; reactions are grouped by the KEGG pathway of their KEGG reaction, so a group may be only a fragment of its pathway. Arrows are two-way because the pipeline did not curate directions.

reaction | equation | compartment | EC | gene rule | PMID
acetaldehyde:NAD+ oxidoreductase (CoA-acetylating) | H(+) + NADH(2-) + acetyl-CoA(4-) <=> CoA + acetaldehyde + NAD(+) | intracellular | 1.2.1.10 | MetaCyc_GHZF_759_MONOMER or MetaCyc_GHZF_781_MONOMER or MetaCyc_GHZF_1212_MONOMER or MetaCyc_GHZF_1261_MONOMER or MetaCyc_GHZF_1400_MONOMER or MetaCyc_GHZF_1468_MONOMER | -
R05297 | 2-Hydroxy-cis-hex-2,4-dienoate + H2O <=> 4-hydroxy-2-oxohexanoate | intracellular | 4.2.1.132, 4.2.1.80 | - | -
R05298 | pyruvate + propanal <=> 4-hydroxy-2-oxohexanoate | intracellular | 4.1.3.-, 4.1.3.39 | - | -

Subsystem: Xylene degradation